# Tyrosine metabolism - Methanobrevibacter sp. YE315
KEGG pathway meye00350
Organism: Methanobrevibacter sp. YE315 (Prokaryotes > Archaea > Methanobacteriota > Methanobrevibacter)
The steps and any description are KEGG's general ones. This genome's genes are matched to them by orthology.
Class: Metabolism > Amino acid metabolism

[Reactions]
* L-Tyrosine <=> 3-(4-Hydroxyphenyl)pyruvate. L-Tyrosine + 2-Oxoglutarate <=> 3-(4-Hydroxyphenyl)pyruvate + L-Glutamate (R00734, EC 2.6.1.1, 2.6.1.9). Catalysed by aspartate aminotransferase: TL18_07595, TL18_01605; histidinol-phosphate aminotransferase: TL18_01360.
* L-Tyrosine => Tyramine. L-Tyrosine <=> Tyramine + CO2 (R00736, EC 4.1.1.25). Catalysed by tyrosine decarboxylase / aspartate 1-decarboxylase: TL18_09200.
* 3,4-Dihydroxyphenylethyleneglycol <=> 3,4-Dihydroxymandelaldehyde. 3,4-Dihydroxyphenylethyleneglycol + NAD+ <=> 3,4-Dihydroxymandelaldehyde + NADH + H+ (R04880, EC 1.1.1.1). Catalysed by alcohol dehydrogenase, propanol-preferring: TL18_05985.
